A KEGG organism pathway
Organism: Qipengyuania aurantiaca (Prokaryotes > Bacteria > Alphaproteobacteria > Qipengyuania)
Derived from the reference map by orthology, which does not show that the pathway is active here.
Only part of this genome's gene assignments is listed here.

Genes
- K3148_09485: amino acid racemase [K01779; EC 5.1.1.13]

This pathway is Nonribosomal peptide structures - Qipengyuania aurantiaca.
KEGG pathway qar01054
Class: Metabolism > Metabolism of terpenoids and polyketides
